Organism: Paenibacillus oryzisoli. Proteins placed by automatic annotation (unreviewed entries).

Member: preQ1 synthase (EC 1.7.1.13). Genes: queF (A8708_02010, A0A198A6A2)
  7-aminomethyl-7-carbaguanine + 2 NADP(+) = 7-cyano-7-carbaguanine + 2 NADPH + 3 H(+) [RHEA:13409]
Member: tRNA-guanosine(34) preQ1 transglycosylase (EC 2.4.2.29). Genes: tgt (A8708_15350, A0A198A954)
  7-aminomethyl-7-carbaguanine + guanosine(34) in tRNA = 7-aminomethyl-7-carbaguanosine(34) in tRNA + guanine [RHEA:24104]
Member: S-adenosylmethionine:tRNA ribosyltransferase-isomerase (EC 2.4.99.17). Genes: queA (A8708_15345, A0A198A927)
  7-aminomethyl-7-carbaguanosine(34) in tRNA + S-adenosyl-L-methionine = epoxyqueuosine(34) in tRNA + adenine + L-methionine + 2 H(+) [RHEA:32155]

Pathway: tRNA-queuosine biosynthesis (trna modification) in Paenibacillus oryzisoli.
